Organism: Abditibacterium utsteinense. Proteins placed by automatic annotation (unreviewed entries).

Member: anhydro-N-acetylmuramic acid kinase (EC 2.7.1.170). Genes: anmK (B1R32_11135, A0A2S8SRP0)
  1,6-anhydro-N-acetyl-beta-muramate + ATP + H2O = N-acetyl-D-muramate 6-phosphate + ADP + H(+) [RHEA:24952]

Pathway: 1,6-anhydro-N-acetylmuramate degradation (amino-sugar metabolism) in Abditibacterium utsteinense.
